Protein sumoylation in Spermophilus dauricus

Class: Protein modification. Proteins placed by automatic annotation (unreviewed entries).

Other members. Genes: ENSSDAG00000000040.1 (A0A8C9NWE9), ENSSDAG00000005585.1 (A0A8C9P718), ENSSDAG00000007477.1 (A0A8C9PJF5), ENSSDAG00000015661.1 (A0A8C9PXW6), ENSSDAG00000018863.1 (A0A8C9Q891), ENSSDAG00000022112.1 (A0A8C9QJN8)
